L-tryptophan degradation via kynurenine pathway in Planococcus salinus

Class: Amino-acid degradation. Proteins placed by automatic annotation (unreviewed entries).

Sub-pathway: L-kynurenine from L-tryptophan
Step 1 of 2: tryptophan 2,3-dioxygenase (EC 1.13.11.11). Genes: kynA (EEX84_05535, A0A3M8P9H4)
  L-tryptophan + O2 = N-formyl-L-kynurenine [RHEA:24536]
